PGSC0003DMG400010075 targets (part 3 of 4)
Solanum tuberosum, PlantRegMap

Method: promoter scan with the factor's binding motif, no further support

Genes with the motif in their promoter, continued:
PGSC0003DMG400031861, PGSC0003DMG402009190, PGSC0003DMG400006480, PGSC0003DMG400020129, PGSC0003DMG400014466, PGSC0003DMG400002493, PGSC0003DMG400003003, PGSC0003DMG400024955, PGSC0003DMG400010753, PGSC0003DMG400001327, PGSC0003DMG400035156, PGSC0003DMG400037987, PGSC0003DMG400042532, PGSC0003DMG400017449, PGSC0003DMG400011702, PGSC0003DMG400025780, PGSC0003DMG400019678, PGSC0003DMG400008422, PGSC0003DMG400003550, PGSC0003DMG400036540, PGSC0003DMG400034122, PGSC0003DMG400030554, PGSC0003DMG400009869, PGSC0003DMG401001531, PGSC0003DMG400039390,
PGSC0003DMG400016725, PGSC0003DMG400039760, PGSC0003DMG402023446, PGSC0003DMG400045166, PGSC0003DMG400028594, PGSC0003DMG400021226, PGSC0003DMG400025085, PGSC0003DMG400018494, PGSC0003DMG400025151, PGSC0003DMG400036032, PGSC0003DMG400040593, PGSC0003DMG402025624, PGSC0003DMG400039492, PGSC0003DMG400006410, PGSC0003DMG400031063, PGSC0003DMG400036166, PGSC0003DMG400015015, PGSC0003DMG400019869, PGSC0003DMG400000150, PGSC0003DMG400046128, PGSC0003DMG400044174, PGSC0003DMG400005886, PGSC0003DMG400025517, PGSC0003DMG400000008, PGSC0003DMG400018110,
PGSC0003DMG400001069, PGSC0003DMG401015717, PGSC0003DMG400013686, PGSC0003DMG400007420, PGSC0003DMG400014367, PGSC0003DMG400010467, PGSC0003DMG400021782, PGSC0003DMG400002236, PGSC0003DMG400027819, PGSC0003DMG400020563, PGSC0003DMG400028664, PGSC0003DMG400003325, PGSC0003DMG400023982, PGSC0003DMG400027071, PGSC0003DMG400002037, PGSC0003DMG401002240, PGSC0003DMG400014768, PGSC0003DMG400022428, PGSC0003DMG402002659, PGSC0003DMG400046700, PGSC0003DMG401005430, PGSC0003DMG400005211, PGSC0003DMG401027528, PGSC0003DMG400010702, PGSC0003DMG400012774,
PGSC0003DMG400018823, PGSC0003DMG400007715, PGSC0003DMG400012423, PGSC0003DMG400047144, PGSC0003DMG400030316, PGSC0003DMG400045407, PGSC0003DMG400011255, PGSC0003DMG400009315, PGSC0003DMG400024204, PGSC0003DMG402008964, PGSC0003DMG400010327, PGSC0003DMG400014414, PGSC0003DMG400014657, PGSC0003DMG400039569, PGSC0003DMG400038729, PGSC0003DMG400011003, PGSC0003DMG400047185, PGSC0003DMG400003562, PGSC0003DMG400000529, PGSC0003DMG400036309, PGSC0003DMG400008030, PGSC0003DMG400014523, PGSC0003DMG400037989, PGSC0003DMG400016142, PGSC0003DMG400021522,
PGSC0003DMG400045556, PGSC0003DMG400022016, PGSC0003DMG400042580, PGSC0003DMG400026567, PGSC0003DMG400042343, PGSC0003DMG400016310, PGSC0003DMG400033070, PGSC0003DMG400027017, PGSC0003DMG402024480, PGSC0003DMG400034583, PGSC0003DMG400035052, PGSC0003DMG400003549, PGSC0003DMG400037906, PGSC0003DMG402024473, PGSC0003DMG400001530, PGSC0003DMG400017602, PGSC0003DMG400046130, PGSC0003DMG400004967, PGSC0003DMG400000043, PGSC0003DMG400019293, PGSC0003DMG400025105, PGSC0003DMG400001026, PGSC0003DMG400040804, PGSC0003DMG400027232, PGSC0003DMG400014182,
PGSC0003DMG400025953, PGSC0003DMG400028440, PGSC0003DMG400023973, PGSC0003DMG400014875, PGSC0003DMG400028884, PGSC0003DMG400002786, PGSC0003DMG400011538, PGSC0003DMG402001316, PGSC0003DMG400030894, PGSC0003DMG400019073, PGSC0003DMG400021593, PGSC0003DMG402025314, PGSC0003DMG400011447, PGSC0003DMG400009015, PGSC0003DMG400038317, PGSC0003DMG401004023, PGSC0003DMG400025029, PGSC0003DMG400011693, PGSC0003DMG400045088, PGSC0003DMG400017522, PGSC0003DMG400015245, PGSC0003DMG400012237, PGSC0003DMG400002047, PGSC0003DMG400022129, PGSC0003DMG400030513,
PGSC0003DMG400010681, PGSC0003DMG401031249, PGSC0003DMG400016973, PGSC0003DMG400009763, PGSC0003DMG400020862, PGSC0003DMG400035154, PGSC0003DMG400018213, PGSC0003DMG400002678, PGSC0003DMG400012523, PGSC0003DMG400024271, PGSC0003DMG400046155, PGSC0003DMG400028131, PGSC0003DMG400024741, PGSC0003DMG402030736, PGSC0003DMG400023422, PGSC0003DMG400018753, PGSC0003DMG400038477, PGSC0003DMG400018488, PGSC0003DMG400019744, PGSC0003DMG400015572, PGSC0003DMG400031461, PGSC0003DMG400000625, PGSC0003DMG400008461, PGSC0003DMG400008048, PGSC0003DMG400020057,
PGSC0003DMG400026382, PGSC0003DMG400013509, PGSC0003DMG400002707, PGSC0003DMG400006224, PGSC0003DMG400032578, PGSC0003DMG400003611, PGSC0003DMG400035344, PGSC0003DMG400021208, PGSC0003DMG400038011, PGSC0003DMG400023322, PGSC0003DMG400040829, PGSC0003DMG400022419, PGSC0003DMG400041754, PGSC0003DMG400029315, PGSC0003DMG400018630, PGSC0003DMG400018553, PGSC0003DMG402009187, PGSC0003DMG400023800, PGSC0003DMG400023483, PGSC0003DMG400020100, PGSC0003DMG400045572, PGSC0003DMG400002756, PGSC0003DMG400026530, PGSC0003DMG400028204, PGSC0003DMG400044095,
PGSC0003DMG400006629, PGSC0003DMG400041120, PGSC0003DMG400026364, PGSC0003DMG400009246, PGSC0003DMG400003753, PGSC0003DMG400011455, PGSC0003DMG400045376, PGSC0003DMG400018938, PGSC0003DMG403019442, PGSC0003DMG400038955, PGSC0003DMG401020044, PGSC0003DMG402006465, PGSC0003DMG401000617, PGSC0003DMG400008069, PGSC0003DMG400042837, PGSC0003DMG400036233, PGSC0003DMG400028639, PGSC0003DMG400040928, PGSC0003DMG400010924, PGSC0003DMG400001732, PGSC0003DMG400016854, PGSC0003DMG400012087, PGSC0003DMG400024426, PGSC0003DMG400016587, PGSC0003DMG400033348,
PGSC0003DMG400042402, PGSC0003DMG400016082, PGSC0003DMG400010799, PGSC0003DMG400015641, PGSC0003DMG400014155, PGSC0003DMG400022222, PGSC0003DMG400030102, PGSC0003DMG400007873, PGSC0003DMG401020339, PGSC0003DMG400027037, PGSC0003DMG402030816, PGSC0003DMG400014522, PGSC0003DMG400043688, PGSC0003DMG400005137, PGSC0003DMG400003645, PGSC0003DMG400022535, PGSC0003DMG400015806, PGSC0003DMG400030329, PGSC0003DMG402020059, PGSC0003DMG400026260, PGSC0003DMG400021340, PGSC0003DMG400026722, PGSC0003DMG400011733, PGSC0003DMG400012301, PGSC0003DMG404026043,
PGSC0003DMG402015209, PGSC0003DMG400007328, PGSC0003DMG400007789, PGSC0003DMG400011839, PGSC0003DMG400025020, PGSC0003DMG400017211, PGSC0003DMG400021472, PGSC0003DMG400001983, PGSC0003DMG401003983, PGSC0003DMG401018475, PGSC0003DMG400023384, PGSC0003DMG400022828, PGSC0003DMG400028478, PGSC0003DMG400025700, PGSC0003DMG400047076, PGSC0003DMG403030312, PGSC0003DMG400019828, PGSC0003DMG402014313, PGSC0003DMG400030979, PGSC0003DMG400008444, PGSC0003DMG400002285, PGSC0003DMG400019563, PGSC0003DMG400046141, PGSC0003DMG400022262, PGSC0003DMG400023975,
PGSC0003DMG400023429, PGSC0003DMG400003450, PGSC0003DMG401026994, PGSC0003DMG400034739, PGSC0003DMG400027718, PGSC0003DMG400040120, PGSC0003DMG400024875, PGSC0003DMG400000616, PGSC0003DMG401010743, PGSC0003DMG400000377, PGSC0003DMG400042228, PGSC0003DMG400008819, PGSC0003DMG400020584, PGSC0003DMG400040275, PGSC0003DMG400011213, PGSC0003DMG400016371, PGSC0003DMG400016442, PGSC0003DMG400025530, PGSC0003DMG400019154, PGSC0003DMG400030067, PGSC0003DMG400011031, PGSC0003DMG400044927, PGSC0003DMG400036842, PGSC0003DMG400033689, PGSC0003DMG400006357,
PGSC0003DMG400020500, PGSC0003DMG400025862, PGSC0003DMG400035690, PGSC0003DMG400036490, PGSC0003DMG400036912, PGSC0003DMG400001017, PGSC0003DMG403003505, PGSC0003DMG400023941, PGSC0003DMG400015405, PGSC0003DMG400009284, PGSC0003DMG400000416, PGSC0003DMG400000339, PGSC0003DMG400025328, PGSC0003DMG400041723, PGSC0003DMG400004054, PGSC0003DMG400013855, PGSC0003DMG400002954, PGSC0003DMG403013914, PGSC0003DMG400007849, PGSC0003DMG400004653, PGSC0003DMG400016812, PGSC0003DMG400014910, PGSC0003DMG402011505, PGSC0003DMG400009434, PGSC0003DMG400009479,
PGSC0003DMG400035556, PGSC0003DMG401001968, PGSC0003DMG400030428, PGSC0003DMG400046689, PGSC0003DMG400014949, PGSC0003DMG400017418, PGSC0003DMG401024806, PGSC0003DMG400032241, PGSC0003DMG400047217, PGSC0003DMG400007843, PDHE1-A, PGSC0003DMG400029774, PGSC0003DMG400000811, PGSC0003DMG400020077, PGSC0003DMG400034915, PGSC0003DMG400018144, PGSC0003DMG400033038, PGSC0003DMG400031072, PGSC0003DMG400019033, PGSC0003DMG400020286, PGSC0003DMG400006294, PGSC0003DMG400010266, PGSC0003DMG400006627, PGSC0003DMG400022200, PGSC0003DMG400024905,
PGSC0003DMG400046525, PGSC0003DMG400024983, PGSC0003DMG400008974, PGSC0003DMG400024780, PGSC0003DMG400029512, PGSC0003DMG400040873, PGSC0003DMG401011202, PGSC0003DMG400036968, PGSC0003DMG400033149, PGSC0003DMG400019782, PGSC0003DMG400023283, PGSC0003DMG400038621, PGSC0003DMG400005808, PGSC0003DMG400031798, PGSC0003DMG400014542, PGSC0003DMG400002216, PPS2, PGSC0003DMG400030683, PGSC0003DMG400014383, PGSC0003DMG400012571, PGSC0003DMG400024917, PGSC0003DMG400039901, PGSC0003DMG400006808, PGSC0003DMG400042104, PGSC0003DMG400021700,
PGSC0003DMG400014185, PGSC0003DMG400015154, PGSC0003DMG402016414, PGSC0003DMG400026907, PGSC0003DMG400011858, PGSC0003DMG400010507, PGSC0003DMG400011175, PGSC0003DMG400008154, PGSC0003DMG400002049, PGSC0003DMG400009357, PGSC0003DMG400013575, PGSC0003DMG400037234, PGSC0003DMG400043519, PGSC0003DMG400042424, PGSC0003DMG400025954, PGSC0003DMG400007966, PGSC0003DMG400021777, PGSC0003DMG400017423, PGSC0003DMG400045244, PGSC0003DMG400046250, PGSC0003DMG400031156, PGSC0003DMG400037758, PGSC0003DMG400044017, PGSC0003DMG400009165, PGSC0003DMG402022752,
PGSC0003DMG400003939, PGSC0003DMG400012899, PGSC0003DMG400012061, PGSC0003DMG400028606, PGSC0003DMG400030126, PGSC0003DMG400028267, PGSC0003DMG400011249, PGSC0003DMG400004056, PGSC0003DMG400004744, PGSC0003DMG400013831, PGSC0003DMG402000796, PGSC0003DMG400021313, PGSC0003DMG400027161, PGSC0003DMG400003808, PGSC0003DMG400011599, PGSC0003DMG400024551, PGSC0003DMG400009101, PGSC0003DMG400030613, PGSC0003DMG401030816, PGSC0003DMG400004008, PGSC0003DMG400029651, PGSC0003DMG401000428, PGSC0003DMG400014430, PGSC0003DMG400024684, PGSC0003DMG400017596,
PGSC0003DMG400026430, PGSC0003DMG400024125, PGSC0003DMG400018495, PGSC0003DMG400030334, PGSC0003DMG400019651, PGSC0003DMG400043085, PGSC0003DMG400047299, PGSC0003DMG400018945, PGSC0003DMG400000661, PGSC0003DMG400046565, PGSC0003DMG400003329, PGSC0003DMG400042557, PGSC0003DMG400043956, PGSC0003DMG400018949, PGSC0003DMG400047124, PGSC0003DMG400029745, PGSC0003DMG402015175, PGSC0003DMG400002612, PGSC0003DMG400015816, PGSC0003DMG400027093, PGSC0003DMG400040835, PGSC0003DMG400016320, PGSC0003DMG400022126, PGSC0003DMG400009710, PGSC0003DMG400034313,
PGSC0003DMG400000313, PGSC0003DMG400038379, PGSC0003DMG400028982, PGSC0003DMG400040780, PGSC0003DMG400022674, PGSC0003DMG400012445, PGSC0003DMG400014297, PGSC0003DMG400010312, PGSC0003DMG400039267, PGSC0003DMG400028170, PGSC0003DMG400034395, PGSC0003DMG400004285, PGSC0003DMG400041492, PGSC0003DMG400042369, PGSC0003DMG402018962, PGSC0003DMG400005324, PGSC0003DMG400046413, PGSC0003DMG400019763, PGSC0003DMG401014041, PGSC0003DMG400042173, PGSC0003DMG400002483, PGSC0003DMG402002551, PGSC0003DMG400008007, PGSC0003DMG400023598, PGSC0003DMG400003515,
PGSC0003DMG400007083, PGSC0003DMG400041551, PGSC0003DMG400019191, PGSC0003DMG400009300, PGSC0003DMG400001464, PGSC0003DMG400028468, PGSC0003DMG400006908, PGSC0003DMG400024618, PGSC0003DMG400023492, PGSC0003DMG400021905, PGSC0003DMG400002394, PGSC0003DMG402009459, PGSC0003DMG400016430, PGSC0003DMG400012074, PGSC0003DMG400024626, PGSC0003DMG403030108, PGSC0003DMG400011810, PGSC0003DMG400021783, PGSC0003DMG400009614, PGSC0003DMG400011054, PGSC0003DMG400019872, PGSC0003DMG400032791, PGSC0003DMG400002994, PGSC0003DMG400024030, PGSC0003DMG402000056,
PGSC0003DMG400015564, PGSC0003DMG400006076, PGSC0003DMG400028535, PGSC0003DMG400006921, PGSC0003DMG401004586, PGSC0003DMG400040210, PGSC0003DMG400017530, PGSC0003DMG400035453, PGSC0003DMG400003743, PGSC0003DMG402020415, PGSC0003DMG400012132, PGSC0003DMG400014590, PGSC0003DMG400022058, PGSC0003DMG401013267, PGSC0003DMG400032500, PGSC0003DMG400025927, PGSC0003DMG400034539, PGSC0003DMG400028817, PGSC0003DMG400013076, PGSC0003DMG400011216, PGSC0003DMG402000361, PGSC0003DMG400023761, PGSC0003DMG400002374, PGSC0003DMG400004244, PGSC0003DMG400007559,
PGSC0003DMG400026410, PGSC0003DMG400003535, PGSC0003DMG400008877, PGSC0003DMG400046435, PGSC0003DMG400038179, PGSC0003DMG400005374, PGSC0003DMG400044126, PGSC0003DMG400007182, PGSC0003DMG400031399, PGSC0003DMG400030969, PGSC0003DMG400008166, PGSC0003DMG400025782, PGSC0003DMG400027198, PGSC0003DMG400003924, PGSC0003DMG400014600, PGSC0003DMG400038894, PGSC0003DMG400016279, PGSC0003DMG400000924, PGSC0003DMG400012396, PGSC0003DMG400042029, PGSC0003DMG400030614, PGSC0003DMG400044635, PGSC0003DMG400030413, PGSC0003DMG400043177, PGSC0003DMG400001179,
PGSC0003DMG400034639, PGSC0003DMG400042856, PGSC0003DMG400023744, PGSC0003DMG400038424, PGSC0003DMG400010543, PGSC0003DMG400040360, PGSC0003DMG400006180, PGSC0003DMG400023606, PGSC0003DMG401012173, PGSC0003DMG400032251, PGSC0003DMG400008938, PGSC0003DMG400021638, PGSC0003DMG400046215, PGSC0003DMG400030386, PGSC0003DMG400042807, PGSC0003DMG400021175, PGSC0003DMG401012435, PGSC0003DMG400007137, PGSC0003DMG401007944, PGSC0003DMG400028198, PGSC0003DMG400020363, PGSC0003DMG400025884, PGSC0003DMG400042584, PGSC0003DMG400009067, PGSC0003DMG400022060,
PGSC0003DMG400041402, PGSC0003DMG400039414, PGSC0003DMG400001091, PGSC0003DMG400042269, PGSC0003DMG400006078, PGSC0003DMG401004755, PGSC0003DMG400026490, PGSC0003DMG400043912, PGSC0003DMG400038640, PGSC0003DMG400004453, PGSC0003DMG400013629, PGSC0003DMG400009483, PGSC0003DMG400004659, PGSC0003DMG400028527, PGSC0003DMG400010334, PGSC0003DMG400025401, PGSC0003DMG400046279, PGSC0003DMG400021495, PGSC0003DMG400002041, PGSC0003DMG400018747, PGSC0003DMG400006101, PGSC0003DMG400028316, PGSC0003DMG400018165, PGSC0003DMG400014327, PGSC0003DMG400015539,
PGSC0003DMG400013324, PGSC0003DMG400027449, PGSC0003DMG400025136, PGSC0003DMG403031202, PGSC0003DMG400012711, PGSC0003DMG400039438, PGSC0003DMG400020752, PGSC0003DMG400027502, PGSC0003DMG400019659, PGSC0003DMG400011786, PGSC0003DMG400021652, PGSC0003DMG400027874, PGSC0003DMG400010549, PGSC0003DMG400043767, PGSC0003DMG400020288, PGSC0003DMG400044732, PGSC0003DMG400026745, PGSC0003DMG400002622, PGSC0003DMG400046223, PGSC0003DMG400023332, PGSC0003DMG400016150, PGSC0003DMG400028381, PGSC0003DMG400003744, PGSC0003DMG400026107, PGSC0003DMG402023121,
PGSC0003DMG400010472, PGSC0003DMG400003880, PGSC0003DMG400037403, PGSC0003DMG400036138, PGSC0003DMG400026916, PGSC0003DMG400046937, PGSC0003DMG403012981, PGSC0003DMG400008031, PGSC0003DMG400033138, PGSC0003DMG400043540, PGSC0003DMG400024961, PGSC0003DMG400000907, PGSC0003DMG400002171, PGSC0003DMG400040201, PGSC0003DMG400002711, PGSC0003DMG400030228, PGSC0003DMG400022983, PGSC0003DMG400000158, PGSC0003DMG400022667, PGSC0003DMG400028228, PGSC0003DMG400025924, PGSC0003DMG400000716, PGSC0003DMG400004110, PGSC0003DMG400042069, PGSC0003DMG400029302,
PGSC0003DMG401030815, PGSC0003DMG400024800, PGSC0003DMG400018079, PGSC0003DMG400025735, PGSC0003DMG400045073, PGSC0003DMG400018641, PGSC0003DMG400008259, PGSC0003DMG401019086, PGSC0003DMG401021124, PGSC0003DMG400040129, PGSC0003DMG400003981, PGSC0003DMG400041683, PGSC0003DMG400023192, PGSC0003DMG400022772, PGSC0003DMG400023418, PGSC0003DMG400005743, PGSC0003DMG400022403, PGSC0003DMG400015021, PGSC0003DMG400030860, PGSC0003DMG400022707, PGSC0003DMG400000671, PGSC0003DMG400019626, PGSC0003DMG400015852, PGSC0003DMG401014734, PGSC0003DMG400037383,
PGSC0003DMG401009270, PGSC0003DMG400035494, PGSC0003DMG400043658, PGSC0003DMG400001106, PGSC0003DMG401021412, PGSC0003DMG400015323, PGSC0003DMG400020422, PGSC0003DMG402018963, PGSC0003DMG400043301, PGSC0003DMG400016314, PGSC0003DMG400040025, PGSC0003DMG400046424, PGSC0003DMG400017415, PGSC0003DMG400019295, PGSC0003DMG400040012, PGSC0003DMG400014836, PGSC0003DMG400003902, PGSC0003DMG400042556, PGSC0003DMG400012674, PGSC0003DMG401023644, PGSC0003DMG400041726, PGSC0003DMG400000786, PGSC0003DMG400008492, PGSC0003DMG400017535, PGSC0003DMG400029634,
PGSC0003DMG400017972, PGSC0003DMG400021385, PGSC0003DMG400020947, PGSC0003DMG400014936, PGSC0003DMG400027427, PGSC0003DMG400031112, PGSC0003DMG401009338, PGSC0003DMG400008382, PGSC0003DMG400029644, PGSC0003DMG402014514, PGSC0003DMG400000421, PGSC0003DMG400012864, PGSC0003DMG400023532, PGSC0003DMG400012316, PGSC0003DMG400004035, PGSC0003DMG400038868, PGSC0003DMG400036338, PGSC0003DMG400008306, PGSC0003DMG400010025, PGSC0003DMG400017559, PGSC0003DMG400016521, PGSC0003DMG400014849, PGSC0003DMG401013731, PGSC0003DMG400026638, PGSC0003DMG400020564,
PGSC0003DMG400017739, PGSC0003DMG400032119, PGSC0003DMG400023008, PGSC0003DMG400039092, PGSC0003DMG400017975, PGSC0003DMG400022152, PGSC0003DMG400008462, PGSC0003DMG400017949, PGSC0003DMG400031763, PGSC0003DMG400000038, PGSC0003DMG400040262, PGSC0003DMG400002772, PGSC0003DMG400046193, PGSC0003DMG400038942, PGSC0003DMG400027131, PGSC0003DMG400011598, PGSC0003DMG400028810, PGSC0003DMG402003505, PGSC0003DMG402010218, PGSC0003DMG400026953, PGSC0003DMG400016893, PGSC0003DMG400017498, PGSC0003DMG400028444, atpE, PGSC0003DMG400042435,
PGSC0003DMG400002608, PGSC0003DMG400027323, PGSC0003DMG400009144, PGSC0003DMG400009544, PGSC0003DMG400026283, PGSC0003DMG400039587, PGSC0003DMG400013002, PGSC0003DMG400045245, PGSC0003DMG400018947, PGSC0003DMG401001341, PGSC0003DMG400041350, PGSC0003DMG402024734, PGSC0003DMG400028674, PGSC0003DMG400043945, PGSC0003DMG400007092, PGSC0003DMG400044438, PGSC0003DMG401018151, PGSC0003DMG401009127, PGSC0003DMG400019338, PGSC0003DMG400020824, PGSC0003DMG400014338, PGSC0003DMG400043295, PGSC0003DMG400005563, PGSC0003DMG400026354, PGSC0003DMG400023096,
PGSC0003DMG400035883, PGSC0003DMG400000999, PGSC0003DMG400004116, PGSC0003DMG400036322, PGSC0003DMG402017733, PGSC0003DMG400000628, PGSC0003DMG400023144, PGSC0003DMG400028015, PGSC0003DMG400003321, PGSC0003DMG401000497, PGSC0003DMG400012722, PGSC0003DMG400001791, PGSC0003DMG400004444, PGSC0003DMG400016550, PGSC0003DMG400019595, PGSC0003DMG400006464, PGSC0003DMG400005129, PGSC0003DMG400008598, PGSC0003DMG400015730, PGSC0003DMG400017616, PGSC0003DMG400020317, PGSC0003DMG400004113, PGSC0003DMG400014839, PGSC0003DMG400025947, PGSC0003DMG400012466,
PGSC0003DMG400021136, PGSC0003DMG400005780, PGSC0003DMG400024008, PGSC0003DMG400003196, PGSC0003DMG400017718, PGSC0003DMG401004867, PGSC0003DMG400009799, PGSC0003DMG400027150, PGSC0003DMG402018519, PGSC0003DMG400042474, PGSC0003DMG400014857, PGSC0003DMG400003048, PGSC0003DMG400025852, PGSC0003DMG400045969, PGSC0003DMG400026623, PGSC0003DMG400000434, PGSC0003DMG400020782, PGSC0003DMG400025973, PGSC0003DMG400046203, PGSC0003DMG400010262, PGSC0003DMG400041436, PGSC0003DMG400012202, PGSC0003DMG400003042, PGSC0003DMG400000352, PGSC0003DMG400026438,
PGSC0003DMG400002951, PGSC0003DMG400044896, PGSC0003DMG400002231, PGSC0003DMG400025461, PGSC0003DMG402001701, PGSC0003DMG400014606, PGSC0003DMG400004455, PGSC0003DMG401002393, PGSC0003DMG400003041, PGSC0003DMG401015714, PGSC0003DMG400036857, PGSC0003DMG400027971, PGSC0003DMG400009961, PGSC0003DMG400015736, PGSC0003DMG400007627, PGSC0003DMG400001615, PGSC0003DMG400014150, PGSC0003DMG400036759, PGSC0003DMG400017299, PGSC0003DMG400019204, PGSC0003DMG400007007, PGSC0003DMG400009225, PGSC0003DMG400045842, PGSC0003DMG400000212, PGSC0003DMG400024338,
PGSC0003DMG400018544, PGSC0003DMG400020469, PGSC0003DMG400042683, PGSC0003DMG400012174, PGSC0003DMG400042485, PGSC0003DMG400022231, PGSC0003DMG400013108, PGSC0003DMG400034304, PGSC0003DMG400006660, PGSC0003DMG401001686, PGSC0003DMG400018668, PGSC0003DMG400018375, PGSC0003DMG400042366, PGSC0003DMG400013718, PGSC0003DMG402025906, PGSC0003DMG400017264, PGSC0003DMG400021846, PGSC0003DMG400043420, PGSC0003DMG400028928, PGSC0003DMG400022858, PGSC0003DMG400029084, PGSC0003DMG400018635, PGSC0003DMG400025738, PGSC0003DMG402008678, PGSC0003DMG400012133,
PGSC0003DMG400037662, PGSC0003DMG400044835, PGSC0003DMG400000246, PGSC0003DMG400024036, PGSC0003DMG400017458, PGSC0003DMG400010121, PGSC0003DMG400033579, PGSC0003DMG400002144, PGSC0003DMG400027491, PGSC0003DMG400008469, PGSC0003DMG400041285, PGSC0003DMG400014346, RPL13, PGSC0003DMG400006784, PGSC0003DMG400029281, PGSC0003DMG400012156, PGSC0003DMG400018183, PGSC0003DMG400045667, PGSC0003DMG400010544, PGSC0003DMG400026648, PGSC0003DMG400010688, PGSC0003DMG400005990, PGSC0003DMG400025387, PGSC0003DMG400004980, PGSC0003DMG400002930,
PGSC0003DMG400011708, PGSC0003DMG400014855, PGSC0003DMG400042538, PGSC0003DMG400000414, PGSC0003DMG400005130, PGSC0003DMG400013589, PGSC0003DMG400018095, PGSC0003DMG402009389, PGSC0003DMG400002650, PGSC0003DMG400010569, PGSC0003DMG400016040, PGSC0003DMG401016545, PGSC0003DMG400021499, PGSC0003DMG400023901, PGSC0003DMG400000443, STP-1, PGSC0003DMG400000213, PGSC0003DMG400047230, PGSC0003DMG401027165, PGSC0003DMG400014544, PGSC0003DMG400036050, PGSC0003DMG400037828, PGSC0003DMG400008490, PGSC0003DMG400027852, PGSC0003DMG400010049,
PGSC0003DMG400004950, PGSC0003DMG400046431, PGSC0003DMG400039657, PGSC0003DMG400006169, PGSC0003DMG400002083, PGSC0003DMG400000199, PGSC0003DMG400010098, PGSC0003DMG400015910, PGSC0003DMG400034726, PGSC0003DMG400028031, PGSC0003DMG400016710, PGSC0003DMG400036065, PGSC0003DMG400010413, PGSC0003DMG400010261, PGSC0003DMG400025527, PGSC0003DMG400038747, PGSC0003DMG401019148, PGSC0003DMG400004932, PGSC0003DMG400011398, PGSC0003DMG400012547, PGSC0003DMG400007321, PGSC0003DMG400040083, PGSC0003DMG400026644, PGSC0003DMG400004762, PGSC0003DMG400028063,
PGSC0003DMG401008875, PGSC0003DMG400030682, PGSC0003DMG400016493, PGSC0003DMG400043298, PGSC0003DMG402026306, PGSC0003DMG400043231, PGSC0003DMG401020463, PGSC0003DMG400014726, PGSC0003DMG400015115, PGSC0003DMG400028986, PGSC0003DMG400030549, PGSC0003DMG400009339, PGSC0003DMG400030665, PGSC0003DMG400032561, PGSC0003DMG400046819, PGSC0003DMG400014233, PGSC0003DMG400047015, PGSC0003DMG400001594, PGSC0003DMG401022202, PGSC0003DMG400041289, PGSC0003DMG400042342, PGSC0003DMG400034641, PGSC0003DMG400026604, PGSC0003DMG400037671, PGSC0003DMG400028275,
PGSC0003DMG400001311, PGSC0003DMG402021263, PGSC0003DMG400008664, NR3, PGSC0003DMG400034430, PGSC0003DMG400011764, PGSC0003DMG400000933, PGSC0003DMG400036386, PGSC0003DMG400010913, PGSC0003DMG400003814, PGSC0003DMG400000351, PGSC0003DMG400008761, PGSC0003DMG400045485, PGSC0003DMG400028610, PGSC0003DMG400040839, PGSC0003DMG400040614, PGSC0003DMG400040327, PGSC0003DMG400043869, PGSC0003DMG400011312, PGSC0003DMG401003479, PGSC0003DMG400022523, PGSC0003DMG400015335, PGSC0003DMG400001659, PGSC0003DMG402004867, PGSC0003DMG400025398,
PGSC0003DMG400046835, PGSC0003DMG400007098, PGSC0003DMG400009314, PGSC0003DMG400017916, PGSC0003DMG402027256, PGSC0003DMG400046042, PGSC0003DMG400005560, PGSC0003DMG400021854, PGSC0003DMG400006262, PGSC0003DMG400026203, PGSC0003DMG400013320, PGSC0003DMG400030199, PGSC0003DMG400042126, PGSC0003DMG400009599, PGSC0003DMG400010679, PGSC0003DMG400021702, PGSC0003DMG400019987, PGSC0003DMG400000015, PGSC0003DMG400020298, PGSC0003DMG400045853, PGSC0003DMG400006133, PGSC0003DMG400031184, PGSC0003DMG400041143, PGSC0003DMG400040879, PGSC0003DMG400011169,
PGSC0003DMG400014791, PGSC0003DMG400004277, PGSC0003DMG400015363, PGSC0003DMG400018546, PGSC0003DMG400024760, PGSC0003DMG400009877, PGSC0003DMG400008814, PGSC0003DMG400029165, PGSC0003DMG400008493, PGSC0003DMG400011584, PGSC0003DMG400007129, PGSC0003DMG400016429, PGSC0003DMG400003343, PGSC0003DMG400039704, PGSC0003DMG400030078, PGSC0003DMG400042927, PGSC0003DMG401020263, PGSC0003DMG400000067, PGSC0003DMG400029414, PGSC0003DMG400003163, PGSC0003DMG400036072, PGSC0003DMG400027445, PGSC0003DMG400030804, PGSC0003DMG400001714, PGSC0003DMG403022702,
PGSC0003DMG400030050, PGSC0003DMG400010270, PGSC0003DMG400027947, PGSC0003DMG400014630, PGSC0003DMG400009914, PGSC0003DMG400016870, PGSC0003DMG400027674, PGSC0003DMG400024501, PGSC0003DMG400007377, PGSC0003DMG400014728, PGSC0003DMG400018993, PGSC0003DMG400029544, PGSC0003DMG400036924, PGSC0003DMG400038960, PGSC0003DMG400029866, PGSC0003DMG400022902, PGSC0003DMG400001084, PGSC0003DMG400029124, PGSC0003DMG400030534, PGSC0003DMG400040678, PGSC0003DMG400030957, PGSC0003DMG400035501, PGSC0003DMG400026436, PGSC0003DMG400038365, PGSC0003DMG401019352,
PGSC0003DMG400005307, PGSC0003DMG400021844, PGSC0003DMG400028983, PGSC0003DMG400043297, PGSC0003DMG400043437, PGSC0003DMG400036641, PGSC0003DMG400027457, PGSC0003DMG400002523, PGSC0003DMG400017869, PGSC0003DMG400041994, PGSC0003DMG400036420, PGSC0003DMG400008625, PGSC0003DMG400033623, PGSC0003DMG402019982, PGSC0003DMG400040291, PGSC0003DMG400017483, PGSC0003DMG400017393, PGSC0003DMG402023630, PGSC0003DMG400005179, PGSC0003DMG400010798, BEL5, PGSC0003DMG400020264, PGSC0003DMG400016738, PGSC0003DMG400005904, PGSC0003DMG400012158,
PGSC0003DMG400039834, PGSC0003DMG400028280, PGSC0003DMG400035532, PGSC0003DMG400030511, PGSC0003DMG400003926, PGSC0003DMG400023434, PGSC0003DMG400002357, PGSC0003DMG400028134, PGSC0003DMG400044653, PGSC0003DMG402011162, PGSC0003DMG400030086, PGSC0003DMG400041335, PGSC0003DMG400040020, PGSC0003DMG400025132, PGSC0003DMG400047052, PGSC0003DMG400009044, PGSC0003DMG400022744, PGSC0003DMG400028567, PGSC0003DMG400013879, PGSC0003DMG400023919, PGSC0003DMG402004033, PGSC0003DMG400044171, PGSC0003DMG400018389, PGSC0003DMG400016956, PGSC0003DMG400016200,
PGSC0003DMG402005942, PGSC0003DMG400015319, PGSC0003DMG400008053, PGSC0003DMG400019821, PGSC0003DMG400012262, PGSC0003DMG400028676, PGSC0003DMG400015854, PGSC0003DMG400028191, PGSC0003DMG400045181, PGSC0003DMG400010411, PGSC0003DMG400000304, PGSC0003DMG400023787, PGSC0003DMG400009152, PGSC0003DMG400012982, PGSC0003DMG400003219, PGSC0003DMG400009751, PGSC0003DMG402021334, PGSC0003DMG400029337, PGSC0003DMG400044025, PGSC0003DMG400008637, PGSC0003DMG401010047, PGSC0003DMG400027962, PGSC0003DMG400028852, PGSC0003DMG400029893, PGSC0003DMG402015455,
PGSC0003DMG400045855, PGSC0003DMG401018708, PGSC0003DMG400007291, PGSC0003DMG400009935, PGSC0003DMG400022283, PGSC0003DMG401029312, PGSC0003DMG400002221, PGSC0003DMG400025377, PGSC0003DMG402030323, PGSC0003DMG400020602, PGSC0003DMG401030861, PGSC0003DMG400029859, PGSC0003DMG400010665, PGSC0003DMG400038368, PGSC0003DMG400018447, PGSC0003DMG400046347, PGSC0003DMG400008302, PGSC0003DMG400014148, PGSC0003DMG400030573, PGSC0003DMG400006149, PGSC0003DMG400026609, PGSC0003DMG400031097, PGSC0003DMG400004081, PGSC0003DMG400025942, PGSC0003DMG400016485
